Chlorophyll a biosynthesis I

Organism: Zoysia japonica
Source: Plant Reactome R-ZJA-1119412

Inferred computationally, by protein orthology, from the curated rice pathway; names of forms and residue numbers follow that pathway's proteins.

Parent pathway: Cofactor biosyntheses

Steps:

1. chlorophyllide a+phytyl-PP->chlorophyll a+diphosphate
Equation: chlorophyllide a + phytyl-PP → chlorophyll a + PPi
Location: plastid stroma
Catalysed by: Homologues of chlorophyll synthetase (LOC_OS05G28200.1), chlorophyll synthetase activity (EC 2.5.1.62)
Where:
  phytyl-PP = (E)-3,7,11,15-tetramethylhexadec-2-en-1-yl diphosphate
  Homologues of chlorophyll synthetase (LOC_OS05G28200.1) = any of Zjn_sc00016.1.g00560.1.sm.mkhc, Zjn_sc00098.1.g00540.1.sm.mkhc

Genes (2): Zjn_sc00016.1.g00560.1.sm.mkhc, Zjn_sc00098.1.g00540.1.sm.mkhc